Organism: Bacillus thermotolerans. Proteins placed by automatic annotation (unreviewed entries).

Member: ribonucleoside-diphosphate reductase (EC 1.17.4.1). Genes: QY95_02870 (A0A0F5HL99), QY95_02871 (A0A0F5HW76)
  a 2'-deoxyribonucleoside 5'-diphosphate + [thioredoxin]-disulfide + H2O = a ribonucleoside 5'-diphosphate + [thioredoxin]-dithiol [RHEA:23252]

Pathway: DNA replication (genetic information processing) in Bacillus thermotolerans.
